2-deoxy-D-ribose 1-phosphate degradation in Cohnella fermenti

Class: Carbohydrate degradation. Proteins placed by automatic annotation (unreviewed entries).

Sub-pathway: D-glyceraldehyde 3-phosphate and acetaldehyde from 2-deoxy-alpha-D-ribose 1-phosphate
Step 2 of 2: deoxyribose-phosphate aldolase (EC 4.1.2.4). Genes: deoC (E6C55_31915, A0A4S4BFD4), deoC (E6C55_15330, A0A4S4BT48)
  2-deoxy-D-ribose 5-phosphate = D-glyceraldehyde 3-phosphate + acetaldehyde [RHEA:12821]
